# Pentose phosphate pathway - Paucibacter sediminis
KEGG pathway pais00030
Organism: Paucibacter sediminis (Prokaryotes > Bacteria > Betaproteobacteria > Roseateles)
Projected from a reference pathway through KEGG orthologs, so not all of it need apply to this organism.
Only part of this genome's gene assignments is listed here.
Class: Metabolism > Carbohydrate metabolism

The pentose phosphate pathway is a process of glucose turnover that produces NADPH as reducing equivalents and pentoses as essential parts of nucleotides. There are two different phases in the pathway. One is irreversible oxidative phase in which glucose-6P is converted to ribulose-5P by oxidative decarboxylation, and NADPH is generated. The other is reversible non-oxidative phase in which phosphorylated sugars are interconverted to generate xylulose-5P, ribulose-5P, and ribose-5P. Phosphoribosyl pyrophosphate (PRPP) formed from ribose-5P is an activated compound used in the biosynthesis of histidine and purine/pyrimidine nucleotides. This pathway map also shows the Entner-Doudoroff pathway where 6-P-gluconate is dehydrated and then cleaved into pyruvate and glyceraldehyde-3P.

## Pentose phosphate pathway, non-oxidative phase, fructose-6P => ribose-5P (module M00007, complete in this genome)
(1) D-Fructose 6-phosphate + D-Glyceraldehyde 3-phosphate <=> D-Erythrose 4-phosphate + D-Xylulose 5-phosphate (R01067, EC 2.2.1.1). Catalysed by transketolase: tkt (PFX98_04850).
(2) D-Erythrose 4-phosphate + D-Fructose 6-phosphate <=> Sedoheptulose 7-phosphate + D-Glyceraldehyde 3-phosphate. Sedoheptulose 7-phosphate + D-Glyceraldehyde 3-phosphate <=> D-Erythrose 4-phosphate + D-Fructose 6-phosphate (R08575, EC 2.2.1.2). Catalysed by transaldolase: tal (PFX98_12930).
(3) Sedoheptulose 7-phosphate + D-Glyceraldehyde 3-phosphate <=> D-Ribose 5-phosphate + D-Xylulose 5-phosphate (R01641, EC 2.2.1.1). Catalysed by transketolase: tkt.
(4) D-Xylulose 5-phosphate <=> D-Ribulose 5-phosphate. D-Ribulose 5-phosphate <=> D-Xylulose 5-phosphate (R01529, EC 5.1.3.1). Catalysed by ribulose-phosphate 3-epimerase: rpe (PFX98_09960).
(5) D-Ribulose 5-phosphate <=> D-Ribose 5-phosphate. D-Ribose 5-phosphate <=> D-Ribulose 5-phosphate (R01056, EC 5.3.1.6). Catalysed by ribose 5-phosphate isomerase A: rpiA (PFX98_18045).

## Pentose phosphate pathway (Pentose phosphate cycle) (module M00004, partly present)
(1) beta-D-Glucose 6-phosphate => D-Glucono-1,5-lactone 6-phosphate. beta-D-Glucose 6-phosphate + NADP+ <=> D-Glucono-1,5-lactone 6-phosphate + NADPH + H+ (R02736, EC 1.1.1.363, 1.1.1.49). Catalysed by glucose-6-phosphate 1-dehydrogenase: zwf (PFX98_12925). Alternatively: beta-D-Glucose 6-phosphate + NAD+ <=> D-Glucono-1,5-lactone 6-phosphate + NADH + H+ (R10907, EC 1.1.1.363). Catalysed by glucose-6-phosphate 1-dehydrogenase: zwf.
(2) D-Glucono-1,5-lactone 6-phosphate => 6-Phospho-D-gluconate. Reaction R02035.
(3) 6-Phospho-D-gluconate => D-Ribulose 5-phosphate. Reaction R01528 or R10221.
(4) D-Ribulose 5-phosphate <=> D-Xylulose 5-phosphate. Reaction R01529 (rpe), as in step 4 of module M00007.
(5) From the product of step 3: D-Ribulose 5-phosphate <=> D-Ribose 5-phosphate. Reaction R01056 (rpiA), as in step 5 of module M00007.
(6) D-Ribose 5-phosphate + D-Xylulose 5-phosphate <=> Sedoheptulose 7-phosphate + D-Glyceraldehyde 3-phosphate. Reaction R01641 (tkt), as in step 3 of module M00007.
(7) Sedoheptulose 7-phosphate + D-Glyceraldehyde 3-phosphate <=> D-Erythrose 4-phosphate + D-Fructose 6-phosphate. Reaction R08575 (tal), as in step 2 of module M00007.
(8) D-Erythrose 4-phosphate + D-Xylulose 5-phosphate <=> D-Fructose 6-phosphate + D-Glyceraldehyde 3-phosphate. Reaction R01067 (tkt), as in step 1 of module M00007.
(9) D-Fructose 6-phosphate <=> alpha-D-Glucose 6-phosphate. alpha-D-Glucose 6-phosphate <=> D-Fructose 6-phosphate (R13199, EC 5.3.1.9). Catalysed by glucose-6-phosphate isomerase: pgi (PFX98_12935).
(10) alpha-D-Glucose 6-phosphate <=> beta-D-Glucose 6-phosphate (R02739, EC 5.3.1.9). Catalysed by glucose-6-phosphate isomerase: pgi.

## Entner-Doudoroff pathway, glucose-6P => glyceraldehyde-3P + pyruvate (module M00008, partly present)
(1) beta-D-Glucose 6-phosphate => D-Glucono-1,5-lactone 6-phosphate. Reaction R02736 (zwf), as in step 1 of module M00004.
(2) D-Glucono-1,5-lactone 6-phosphate => 6-Phospho-D-gluconate. Reaction R02035.
(3) 6-Phospho-D-gluconate => 2-Dehydro-3-deoxy-6-phospho-D-gluconate. 6-Phospho-D-gluconate <=> 2-Dehydro-3-deoxy-6-phospho-D-gluconate + H2O (R02036, EC 4.2.1.12). Catalysed by phosphogluconate dehydratase: edd (PFX98_19340).
(4) 2-Dehydro-3-deoxy-6-phospho-D-gluconate <=> D-Glyceraldehyde 3-phosphate + Pyruvate (R05605, EC 4.1.2.14). Catalysed by 2-dehydro-3-deoxyphosphogluconate aldolase / (4S)-4-hydroxy-2-oxoglutarate aldolase: PFX98_19345.

## Further reactions
  D-Fructose 1,6-bisphosphate <=> D-Glyceraldehyde 3-phosphate. D-Fructose 1,6-bisphosphate <=> Glycerone phosphate + D-Glyceraldehyde 3-phosphate (R01068, EC 4.1.2.13). Catalysed by fructose-bisphosphate aldolase, class II: fba (PFX98_10660).
  alpha-D-Glucose 6-phosphate <=> beta-D-Fructose 6-phosphate (R02740, EC 5.3.1.9). Catalysed by glucose-6-phosphate isomerase: pgi.
  D-Ribose <=> D-Ribose 5-phosphate. ATP + D-Ribose <=> ADP + D-Ribose 5-phosphate (R01051, EC 2.7.1.15). Catalysed by ribokinase: rbsK (PFX98_18480).
  2-Deoxy-D-ribose 5-phosphate <=> D-Glyceraldehyde 3-phosphate. 2-Deoxy-D-ribose 5-phosphate <=> D-Glyceraldehyde 3-phosphate + Acetaldehyde (R01066, EC 4.1.2.4). Catalysed by deoxyribose-phosphate aldolase: deoC (PFX98_17920).
  Deoxyribose <=> 2-Deoxy-D-ribose 5-phosphate. 2-Deoxy-D-ribose 5-phosphate + ADP <=> Deoxyribose + ATP (R02750, EC 2.7.1.15). Catalysed by ribokinase: rbsK.

## Modules complete in this genome
  Pentose phosphate pathway, non-oxidative phase, fructose-6P => ribose-5P (M00007)
